Riboflavin metabolism - Fusarium musae
KEGG pathway fmu00740
Organism: Fusarium musae (Eukaryotes > Fungi > Ascomycetes > Sordariomycetes)
Projected from a reference pathway through KEGG orthologs, so not all of it need apply to this organism.
Class: Metabolism > Metabolism of cofactors and vitamins

Riboflavin biosynthesis, fungi, GTP => riboflavin/FMN/FAD (module M00911, partly present)
(1) GTP => 2,5-Diamino-6-(5-phospho-D-ribosylamino)pyrimidin-4(3H)-one. GTP + 4 H2O <=> Formate + 2,5-Diamino-6-(5-phospho-D-ribosylamino)pyrimidin-4(3H)-one + 2 Orthophosphate (R00425, EC 3.5.4.25). Catalysed by GTP cyclohydrolase II: RIB1 (J7337_011953).
(2) 2,5-Diamino-6-(5-phospho-D-ribosylamino)pyrimidin-4(3H)-one => 2,5-Diamino-6-(5-phospho-D-ribitylamino)pyrimidin-4(3H)-one. 2,5-Diamino-6-(5-phospho-D-ribosylamino)pyrimidin-4(3H)-one + NADH + H+ <=> 2,5-Diamino-6-(5-phospho-D-ribitylamino)pyrimidin-4(3H)-one + NAD+ (R09375, EC 1.1.1.302). Catalysed by 2,5-diamino-6-(ribosylamino)-4(3H)-pyrimidinone 5'-phosphate reductase: J7337_004676. Alternatively: 2,5-Diamino-6-(5-phospho-D-ribosylamino)pyrimidin-4(3H)-one + NADPH + H+ <=> 2,5-Diamino-6-(5-phospho-D-ribitylamino)pyrimidin-4(3H)-one + NADP+ (R09376, EC 1.1.1.302). Catalysed by 2,5-diamino-6-(ribosylamino)-4(3H)-pyrimidinone 5'-phosphate reductase: J7337_004676.
(3) 2,5-Diamino-6-(5-phospho-D-ribitylamino)pyrimidin-4(3H)-one => 5-Amino-6-(5'-phospho-D-ribitylamino)uracil. Reaction R09377. No gene is listed for this step.
(4) 5-Amino-6-(5'-phospho-D-ribitylamino)uracil => 5-Amino-6-(1-D-ribitylamino)uracil. Reaction R07280. No gene is listed for this step.
(5) New starting compound: D-Ribulose 5-phosphate => L-3,4-Dihydroxybutan-2-one 4-phosphate. D-Ribulose 5-phosphate <=> L-3,4-Dihydroxybutan-2-one 4-phosphate + Formate (R07281, EC 4.1.99.12). Catalysed by 3,4-dihydroxy 2-butanone 4-phosphate synthase: RIB3 (J7337_008465).
(6) 5-Amino-6-(1-D-ribitylamino)uracil + L-3,4-Dihydroxybutan-2-one 4-phosphate => 6,7-Dimethyl-8-(D-ribityl)lumazine. 5-Amino-6-(1-D-ribitylamino)uracil + L-3,4-Dihydroxybutan-2-one 4-phosphate <=> 6,7-Dimethyl-8-(D-ribityl)lumazine + 2 H2O + Orthophosphate (R04457, EC 2.5.1.78). Catalysed by 6,7-dimethyl-8-ribityllumazine synthase: J7337_000730.
(7) 6,7-Dimethyl-8-(D-ribityl)lumazine => Riboflavin. 2 6,7-Dimethyl-8-(D-ribityl)lumazine <=> Riboflavin + 5-Amino-6-(1-D-ribitylamino)uracil (R00066, EC 2.5.1.9). Catalysed by riboflavin synthase: J7337_000762.
(8) Riboflavin => FMN. ATP + Riboflavin <=> ADP + FMN (R00549, EC 2.7.1.26). Catalysed by riboflavin kinase: FMN1 (J7337_008389).
(9) FMN => FAD. ATP + FMN <=> Diphosphate + FAD (R00161, EC 2.7.7.2). Catalysed by FAD synthetase: J7337_006038.

Further reactions
* FMN => Riboflavin. FMN + H2O <=> Riboflavin + Orthophosphate (R00548, EC 3.1.3.2). Catalysed by acid phosphatase: J7337_005018, J7337_007424, J7337_009705, J7337_013523, J7337_013566, J7337_013690; low molecular weight phosphotyrosine protein phosphatase: J7337_005944.
* Dimethylallyl phosphate + Reduced FMN => Prenylated FMNH2. Dimethylallyl phosphate + Reduced FMN <=> Prenylated FMNH2 + Orthophosphate (R11225, EC 2.5.1.129). Catalysed by flavin prenyltransferase: PAD1 (J7337_001958).
* Dimethylallyl diphosphate => Dimethylallyl phosphate. Dimethylallyl diphosphate + H2O <=> Dimethylallyl phosphate + Orthophosphate (R12896, EC 3.6.1.-). Catalysed by ADP-ribose diphosphatase: J7337_001747, J7337_009274.
